Pathway: Other glycan degradation - Brachyistius frenatus (kelp perch)
KEGG pathway bfre00511
Organism: Brachyistius frenatus (kelp perch) (Eukaryotes > Animals > Fishes > other Teleostei)
The steps and any description are KEGG's general ones. This genome's genes are matched to them by orthology.
Class: Metabolism > Glycan biosynthesis and metabolism

Genes
  neu1 (138617503): sialidase-1 [K01186; EC 3.2.1.18]
  man2c1 (138626740): (RefSeq) alpha-mannosidase 2C1 isoform X1 [K01191; EC 3.2.1.24]
  manba (138628598): beta-mannosidase [K01192; EC 3.2.1.25]
  gba1 (138619428): glucosylceramidase [K01201; EC 3.2.1.45]
  138621229: alpha-L-fucosidase [K01206; EC 3.2.1.51]
  fuca2 (138628578): alpha-L-fucosidase [K01206; EC 3.2.1.51]
  engase (138634576): mannosyl-glycoprotein endo-beta-N-acetylglucosaminidase [K01227; EC 3.2.1.96]
  aga (138622743): N4-(beta-N-acetylglucosaminyl)-L-asparaginase [K01444; EC 3.5.1.26]
  glb1 (138630828): beta-galactosidase [K12309; EC 3.2.1.23]
  man2b1 (138615723): lysosomal alpha-mannosidase [K12311; EC 3.2.1.24]
  man2b2 (138633004): epididymis-specific alpha-mannosidase [K12312; EC 3.2.1.24]
  neu4 (138625490): sialidase-2/3/4 [K12357; EC 3.2.1.18]
  138629533: sialidase-2/3/4 [K12357; EC 3.2.1.18]
  hexb (138622223): hexosaminidase [K12373; EC 3.2.1.52]
  hexa (138626811): hexosaminidase [K12373; EC 3.2.1.52]
  hexd (138626065): hexosaminidase [K14459; EC 3.2.1.52]
  gba2 (138635637): non-lysosomal glucosylceramidase [K17108; EC 3.2.1.45]
